Organism: Nothobranchius furzeri. Proteins placed by automatic annotation (unreviewed entries).

Member: L-serine-phosphatidylethanolamine phosphatidyltransferase (EC 2.7.8.29). Genes: PTDSS1 (A0A8C6M4K4)
  a 1,2-diacyl-sn-glycero-3-phosphoethanolamine + L-serine = a 1,2-diacyl-sn-glycero-3-phospho-L-serine + ethanolamine [RHEA:27606]
Member: L-serine-phosphatidylethanolamine phosphatidyltransferase (EC 2.7.8.29). Genes: PTDSS2 (A0A8C6NW71)
  a 1,2-diacyl-sn-glycero-3-phosphoethanolamine + L-serine = a 1,2-diacyl-sn-glycero-3-phospho-L-serine + ethanolamine [RHEA:27606]
  1-octadecanoyl-2-(9Z-octadecenoyl)-sn-glycero-3-phosphoethanolamine + L-serine = 1-octadecanoyl-2-(9Z-octadecenoyl)-sn-glycero-3-phospho-L-serine + ethanolamine [RHEA:40795]
  1-(1Z-octadecenyl)-2-(4Z,7Z,10Z,13Z,16Z,19Z-docosahexaenoyl)-sn-glycero-3-phosphoethanolamine + L-serine = 1-(1Z-octadecenyl)-2-(4Z,7Z,10Z,13Z,16Z,19Z-docosahexaenoyl)-sn-glycero-3-phospho-L-serine + ethanolamine [RHEA:41496]
  1-octadecanoyl-2-(5Z,8Z,11Z,14Z)-eicosatetraenoyl-sn-glycero-3-phosphoethanolamine + L-serine = 1-octadecanoyl-2-(5Z,8Z,11Z,14Z)-eicosatetraenoyl-sn-glycero-3-phosphoserine + ethanolamine [RHEA:41500]
  1-hexadecanoyl-2-(9Z-octadecenoyl)-sn-glycero-3-phosphoethanolamine + L-serine = 1-hexadecanoyl-2-(9Z-octadecenoyl)-sn-glycero-3-phospho-L-serine + ethanolamine [RHEA:41484]
  1-octadecanoyl-2-(4Z,7Z,10Z,13Z,16Z,19Z-docosahexaenoyl)-sn-glycero-3-phosphoethanolamine + L-serine = 1-octadecanoyl-2-(4Z,7Z,10Z,13Z,16Z,19Z-docosahexaenoyl)-sn-glycero-3-phosphoserine + ethanolamine [RHEA:41492]
  1-(1Z-octadecenyl)-2-(9Z-octadecenoyl)-sn-glycero-3-phosphoethanolamine + L-serine = 1-(1Z-octadecenyl)-2-(9Z-octadecenoyl)-sn-glycero-3-phospho-L-serine + ethanolamine [RHEA:41600]
  1-hexadecanoyl-2-(4Z,7Z,10Z,13Z,16Z,19Z-docosahexaenoyl)-sn-glycero-3-phosphoethanolamine + L-serine = 1-hexadecanoyl-2-(4Z,7Z,10Z,13Z,16Z,19Z-docosahexaenoyl)-sn-glycero-3-phosphoserine + ethanolamine [RHEA:41488]
  1-(1Z-octadecenyl)-2-(5Z,8Z,11Z,14Z- eicosatetraenoyl)-sn-glycero-3-phosphoethanolamine + L-serine = 1-(1Z-octadecenyl)-2-(5Z,8Z,11Z,14Z-eicosatetraenoyl)-sn-glycero-3-phospho-L-serine + ethanolamine [RHEA:41604]
Member: L-serine-phosphatidylethanolamine phosphatidyltransferase (EC 2.7.8.29). Genes: PTDSS2 (A0A8C6M9C4)
  a 1,2-diacyl-sn-glycero-3-phosphoethanolamine + L-serine = a 1,2-diacyl-sn-glycero-3-phospho-L-serine + ethanolamine [RHEA:27606]
  1-hexadecanoyl-2-(9Z-octadecenoyl)-sn-glycero-3-phosphoethanolamine + L-serine = 1-hexadecanoyl-2-(9Z-octadecenoyl)-sn-glycero-3-phospho-L-serine + ethanolamine [RHEA:41484]
  1-octadecanoyl-2-(5Z,8Z,11Z,14Z)-eicosatetraenoyl-sn-glycero-3-phosphoethanolamine + L-serine = 1-octadecanoyl-2-(5Z,8Z,11Z,14Z)-eicosatetraenoyl-sn-glycero-3-phosphoserine + ethanolamine [RHEA:41500]
  1-(1Z-octadecenyl)-2-(9Z-octadecenoyl)-sn-glycero-3-phosphoethanolamine + L-serine = 1-(1Z-octadecenyl)-2-(9Z-octadecenoyl)-sn-glycero-3-phospho-L-serine + ethanolamine [RHEA:41600]
  1-octadecanoyl-2-(9Z-octadecenoyl)-sn-glycero-3-phosphoethanolamine + L-serine = 1-octadecanoyl-2-(9Z-octadecenoyl)-sn-glycero-3-phospho-L-serine + ethanolamine [RHEA:40795]
  1-hexadecanoyl-2-(4Z,7Z,10Z,13Z,16Z,19Z-docosahexaenoyl)-sn-glycero-3-phosphoethanolamine + L-serine = 1-hexadecanoyl-2-(4Z,7Z,10Z,13Z,16Z,19Z-docosahexaenoyl)-sn-glycero-3-phosphoserine + ethanolamine [RHEA:41488]
  1-(1Z-octadecenyl)-2-(5Z,8Z,11Z,14Z- eicosatetraenoyl)-sn-glycero-3-phosphoethanolamine + L-serine = 1-(1Z-octadecenyl)-2-(5Z,8Z,11Z,14Z-eicosatetraenoyl)-sn-glycero-3-phospho-L-serine + ethanolamine [RHEA:41604]
  1-(1Z-octadecenyl)-2-(4Z,7Z,10Z,13Z,16Z,19Z-docosahexaenoyl)-sn-glycero-3-phosphoethanolamine + L-serine = 1-(1Z-octadecenyl)-2-(4Z,7Z,10Z,13Z,16Z,19Z-docosahexaenoyl)-sn-glycero-3-phospho-L-serine + ethanolamine [RHEA:41496]
  1-octadecanoyl-2-(4Z,7Z,10Z,13Z,16Z,19Z-docosahexaenoyl)-sn-glycero-3-phosphoethanolamine + L-serine = 1-octadecanoyl-2-(4Z,7Z,10Z,13Z,16Z,19Z-docosahexaenoyl)-sn-glycero-3-phosphoserine + ethanolamine [RHEA:41492]
Member: L-serine-phosphatidylethanolamine phosphatidyltransferase (EC 2.7.8.29). Genes: PTDSS2 (A0A8C6M8V2)
  a 1,2-diacyl-sn-glycero-3-phosphoethanolamine + L-serine = a 1,2-diacyl-sn-glycero-3-phospho-L-serine + ethanolamine [RHEA:27606]
  1-hexadecanoyl-2-(4Z,7Z,10Z,13Z,16Z,19Z-docosahexaenoyl)-sn-glycero-3-phosphoethanolamine + L-serine = 1-hexadecanoyl-2-(4Z,7Z,10Z,13Z,16Z,19Z-docosahexaenoyl)-sn-glycero-3-phosphoserine + ethanolamine [RHEA:41488]
  1-(1Z-octadecenyl)-2-(9Z-octadecenoyl)-sn-glycero-3-phosphoethanolamine + L-serine = 1-(1Z-octadecenyl)-2-(9Z-octadecenoyl)-sn-glycero-3-phospho-L-serine + ethanolamine [RHEA:41600]
  1-(1Z-octadecenyl)-2-(5Z,8Z,11Z,14Z- eicosatetraenoyl)-sn-glycero-3-phosphoethanolamine + L-serine = 1-(1Z-octadecenyl)-2-(5Z,8Z,11Z,14Z-eicosatetraenoyl)-sn-glycero-3-phospho-L-serine + ethanolamine [RHEA:41604]
  1-hexadecanoyl-2-(9Z-octadecenoyl)-sn-glycero-3-phosphoethanolamine + L-serine = 1-hexadecanoyl-2-(9Z-octadecenoyl)-sn-glycero-3-phospho-L-serine + ethanolamine [RHEA:41484]
  1-octadecanoyl-2-(5Z,8Z,11Z,14Z)-eicosatetraenoyl-sn-glycero-3-phosphoethanolamine + L-serine = 1-octadecanoyl-2-(5Z,8Z,11Z,14Z)-eicosatetraenoyl-sn-glycero-3-phosphoserine + ethanolamine [RHEA:41500]
  1-octadecanoyl-2-(4Z,7Z,10Z,13Z,16Z,19Z-docosahexaenoyl)-sn-glycero-3-phosphoethanolamine + L-serine = 1-octadecanoyl-2-(4Z,7Z,10Z,13Z,16Z,19Z-docosahexaenoyl)-sn-glycero-3-phosphoserine + ethanolamine [RHEA:41492]
  1-octadecanoyl-2-(9Z-octadecenoyl)-sn-glycero-3-phosphoethanolamine + L-serine = 1-octadecanoyl-2-(9Z-octadecenoyl)-sn-glycero-3-phospho-L-serine + ethanolamine [RHEA:40795]
  1-(1Z-octadecenyl)-2-(4Z,7Z,10Z,13Z,16Z,19Z-docosahexaenoyl)-sn-glycero-3-phosphoethanolamine + L-serine = 1-(1Z-octadecenyl)-2-(4Z,7Z,10Z,13Z,16Z,19Z-docosahexaenoyl)-sn-glycero-3-phospho-L-serine + ethanolamine [RHEA:41496]
Member: L-serine-phosphatidylethanolamine phosphatidyltransferase (EC 2.7.8.29). Genes: PTDSS2 (A0A8C6M607)
  a 1,2-diacyl-sn-glycero-3-phosphoethanolamine + L-serine = a 1,2-diacyl-sn-glycero-3-phospho-L-serine + ethanolamine [RHEA:27606]
  1-octadecanoyl-2-(4Z,7Z,10Z,13Z,16Z,19Z-docosahexaenoyl)-sn-glycero-3-phosphoethanolamine + L-serine = 1-octadecanoyl-2-(4Z,7Z,10Z,13Z,16Z,19Z-docosahexaenoyl)-sn-glycero-3-phosphoserine + ethanolamine [RHEA:41492]
  1-(1Z-octadecenyl)-2-(9Z-octadecenoyl)-sn-glycero-3-phosphoethanolamine + L-serine = 1-(1Z-octadecenyl)-2-(9Z-octadecenoyl)-sn-glycero-3-phospho-L-serine + ethanolamine [RHEA:41600]
  1-octadecanoyl-2-(5Z,8Z,11Z,14Z)-eicosatetraenoyl-sn-glycero-3-phosphoethanolamine + L-serine = 1-octadecanoyl-2-(5Z,8Z,11Z,14Z)-eicosatetraenoyl-sn-glycero-3-phosphoserine + ethanolamine [RHEA:41500]
  1-hexadecanoyl-2-(9Z-octadecenoyl)-sn-glycero-3-phosphoethanolamine + L-serine = 1-hexadecanoyl-2-(9Z-octadecenoyl)-sn-glycero-3-phospho-L-serine + ethanolamine [RHEA:41484]
  1-hexadecanoyl-2-(4Z,7Z,10Z,13Z,16Z,19Z-docosahexaenoyl)-sn-glycero-3-phosphoethanolamine + L-serine = 1-hexadecanoyl-2-(4Z,7Z,10Z,13Z,16Z,19Z-docosahexaenoyl)-sn-glycero-3-phosphoserine + ethanolamine [RHEA:41488]
  1-(1Z-octadecenyl)-2-(5Z,8Z,11Z,14Z- eicosatetraenoyl)-sn-glycero-3-phosphoethanolamine + L-serine = 1-(1Z-octadecenyl)-2-(5Z,8Z,11Z,14Z-eicosatetraenoyl)-sn-glycero-3-phospho-L-serine + ethanolamine [RHEA:41604]
  1-(1Z-octadecenyl)-2-(4Z,7Z,10Z,13Z,16Z,19Z-docosahexaenoyl)-sn-glycero-3-phosphoethanolamine + L-serine = 1-(1Z-octadecenyl)-2-(4Z,7Z,10Z,13Z,16Z,19Z-docosahexaenoyl)-sn-glycero-3-phospho-L-serine + ethanolamine [RHEA:41496]
  1-octadecanoyl-2-(9Z-octadecenoyl)-sn-glycero-3-phosphoethanolamine + L-serine = 1-octadecanoyl-2-(9Z-octadecenoyl)-sn-glycero-3-phospho-L-serine + ethanolamine [RHEA:40795]
Member: L-serine-phosphatidylethanolamine phosphatidyltransferase (EC 2.7.8.29). Genes: PTDSS2 (A0A8C6NW63)
  a 1,2-diacyl-sn-glycero-3-phosphoethanolamine + L-serine = a 1,2-diacyl-sn-glycero-3-phospho-L-serine + ethanolamine [RHEA:27606]
  1-(1Z-octadecenyl)-2-(5Z,8Z,11Z,14Z- eicosatetraenoyl)-sn-glycero-3-phosphoethanolamine + L-serine = 1-(1Z-octadecenyl)-2-(5Z,8Z,11Z,14Z-eicosatetraenoyl)-sn-glycero-3-phospho-L-serine + ethanolamine [RHEA:41604]
  1-hexadecanoyl-2-(4Z,7Z,10Z,13Z,16Z,19Z-docosahexaenoyl)-sn-glycero-3-phosphoethanolamine + L-serine = 1-hexadecanoyl-2-(4Z,7Z,10Z,13Z,16Z,19Z-docosahexaenoyl)-sn-glycero-3-phosphoserine + ethanolamine [RHEA:41488]
  1-octadecanoyl-2-(4Z,7Z,10Z,13Z,16Z,19Z-docosahexaenoyl)-sn-glycero-3-phosphoethanolamine + L-serine = 1-octadecanoyl-2-(4Z,7Z,10Z,13Z,16Z,19Z-docosahexaenoyl)-sn-glycero-3-phosphoserine + ethanolamine [RHEA:41492]
  1-hexadecanoyl-2-(9Z-octadecenoyl)-sn-glycero-3-phosphoethanolamine + L-serine = 1-hexadecanoyl-2-(9Z-octadecenoyl)-sn-glycero-3-phospho-L-serine + ethanolamine [RHEA:41484]
  1-(1Z-octadecenyl)-2-(4Z,7Z,10Z,13Z,16Z,19Z-docosahexaenoyl)-sn-glycero-3-phosphoethanolamine + L-serine = 1-(1Z-octadecenyl)-2-(4Z,7Z,10Z,13Z,16Z,19Z-docosahexaenoyl)-sn-glycero-3-phospho-L-serine + ethanolamine [RHEA:41496]
  1-octadecanoyl-2-(9Z-octadecenoyl)-sn-glycero-3-phosphoethanolamine + L-serine = 1-octadecanoyl-2-(9Z-octadecenoyl)-sn-glycero-3-phospho-L-serine + ethanolamine [RHEA:40795]
  1-(1Z-octadecenyl)-2-(9Z-octadecenoyl)-sn-glycero-3-phosphoethanolamine + L-serine = 1-(1Z-octadecenyl)-2-(9Z-octadecenoyl)-sn-glycero-3-phospho-L-serine + ethanolamine [RHEA:41600]
  1-octadecanoyl-2-(5Z,8Z,11Z,14Z)-eicosatetraenoyl-sn-glycero-3-phosphoethanolamine + L-serine = 1-octadecanoyl-2-(5Z,8Z,11Z,14Z)-eicosatetraenoyl-sn-glycero-3-phosphoserine + ethanolamine [RHEA:41500]
Member: L-serine-phosphatidylethanolamine phosphatidyltransferase (EC 2.7.8.29). Genes: PTDSS2 (A0A1A8V5R0)
  a 1,2-diacyl-sn-glycero-3-phosphoethanolamine + L-serine = a 1,2-diacyl-sn-glycero-3-phospho-L-serine + ethanolamine [RHEA:27606]
  1-(1Z-octadecenyl)-2-(5Z,8Z,11Z,14Z- eicosatetraenoyl)-sn-glycero-3-phosphoethanolamine + L-serine = 1-(1Z-octadecenyl)-2-(5Z,8Z,11Z,14Z-eicosatetraenoyl)-sn-glycero-3-phospho-L-serine + ethanolamine [RHEA:41604]
  1-octadecanoyl-2-(4Z,7Z,10Z,13Z,16Z,19Z-docosahexaenoyl)-sn-glycero-3-phosphoethanolamine + L-serine = 1-octadecanoyl-2-(4Z,7Z,10Z,13Z,16Z,19Z-docosahexaenoyl)-sn-glycero-3-phosphoserine + ethanolamine [RHEA:41492]
  1-hexadecanoyl-2-(4Z,7Z,10Z,13Z,16Z,19Z-docosahexaenoyl)-sn-glycero-3-phosphoethanolamine + L-serine = 1-hexadecanoyl-2-(4Z,7Z,10Z,13Z,16Z,19Z-docosahexaenoyl)-sn-glycero-3-phosphoserine + ethanolamine [RHEA:41488]
  1-hexadecanoyl-2-(9Z-octadecenoyl)-sn-glycero-3-phosphoethanolamine + L-serine = 1-hexadecanoyl-2-(9Z-octadecenoyl)-sn-glycero-3-phospho-L-serine + ethanolamine [RHEA:41484]
  1-octadecanoyl-2-(5Z,8Z,11Z,14Z)-eicosatetraenoyl-sn-glycero-3-phosphoethanolamine + L-serine = 1-octadecanoyl-2-(5Z,8Z,11Z,14Z)-eicosatetraenoyl-sn-glycero-3-phosphoserine + ethanolamine [RHEA:41500]
  1-(1Z-octadecenyl)-2-(4Z,7Z,10Z,13Z,16Z,19Z-docosahexaenoyl)-sn-glycero-3-phosphoethanolamine + L-serine = 1-(1Z-octadecenyl)-2-(4Z,7Z,10Z,13Z,16Z,19Z-docosahexaenoyl)-sn-glycero-3-phospho-L-serine + ethanolamine [RHEA:41496]
  1-(1Z-octadecenyl)-2-(9Z-octadecenoyl)-sn-glycero-3-phosphoethanolamine + L-serine = 1-(1Z-octadecenyl)-2-(9Z-octadecenoyl)-sn-glycero-3-phospho-L-serine + ethanolamine [RHEA:41600]
  1-octadecanoyl-2-(9Z-octadecenoyl)-sn-glycero-3-phosphoethanolamine + L-serine = 1-octadecanoyl-2-(9Z-octadecenoyl)-sn-glycero-3-phospho-L-serine + ethanolamine [RHEA:40795]
Member: L-serine-phosphatidylethanolamine phosphatidyltransferase (EC 2.7.8.29). Genes: PTDSS2 (A0A8C6M8S6)
  a 1,2-diacyl-sn-glycero-3-phosphoethanolamine + L-serine = a 1,2-diacyl-sn-glycero-3-phospho-L-serine + ethanolamine [RHEA:27606]
  1-(1Z-octadecenyl)-2-(5Z,8Z,11Z,14Z- eicosatetraenoyl)-sn-glycero-3-phosphoethanolamine + L-serine = 1-(1Z-octadecenyl)-2-(5Z,8Z,11Z,14Z-eicosatetraenoyl)-sn-glycero-3-phospho-L-serine + ethanolamine [RHEA:41604]
  1-octadecanoyl-2-(4Z,7Z,10Z,13Z,16Z,19Z-docosahexaenoyl)-sn-glycero-3-phosphoethanolamine + L-serine = 1-octadecanoyl-2-(4Z,7Z,10Z,13Z,16Z,19Z-docosahexaenoyl)-sn-glycero-3-phosphoserine + ethanolamine [RHEA:41492]
  1-(1Z-octadecenyl)-2-(4Z,7Z,10Z,13Z,16Z,19Z-docosahexaenoyl)-sn-glycero-3-phosphoethanolamine + L-serine = 1-(1Z-octadecenyl)-2-(4Z,7Z,10Z,13Z,16Z,19Z-docosahexaenoyl)-sn-glycero-3-phospho-L-serine + ethanolamine [RHEA:41496]
  1-hexadecanoyl-2-(4Z,7Z,10Z,13Z,16Z,19Z-docosahexaenoyl)-sn-glycero-3-phosphoethanolamine + L-serine = 1-hexadecanoyl-2-(4Z,7Z,10Z,13Z,16Z,19Z-docosahexaenoyl)-sn-glycero-3-phosphoserine + ethanolamine [RHEA:41488]
  1-(1Z-octadecenyl)-2-(9Z-octadecenoyl)-sn-glycero-3-phosphoethanolamine + L-serine = 1-(1Z-octadecenyl)-2-(9Z-octadecenoyl)-sn-glycero-3-phospho-L-serine + ethanolamine [RHEA:41600]
  1-octadecanoyl-2-(9Z-octadecenoyl)-sn-glycero-3-phosphoethanolamine + L-serine = 1-octadecanoyl-2-(9Z-octadecenoyl)-sn-glycero-3-phospho-L-serine + ethanolamine [RHEA:40795]
  1-hexadecanoyl-2-(9Z-octadecenoyl)-sn-glycero-3-phosphoethanolamine + L-serine = 1-hexadecanoyl-2-(9Z-octadecenoyl)-sn-glycero-3-phospho-L-serine + ethanolamine [RHEA:41484]
  1-octadecanoyl-2-(5Z,8Z,11Z,14Z)-eicosatetraenoyl-sn-glycero-3-phosphoethanolamine + L-serine = 1-octadecanoyl-2-(5Z,8Z,11Z,14Z)-eicosatetraenoyl-sn-glycero-3-phosphoserine + ethanolamine [RHEA:41500]

Pathway: phosphatidylserine biosynthesis (phospholipid metabolism) in Nothobranchius furzeri.
